Organism: Fructilactobacillus florum 8D. Proteins placed by automatic annotation (unreviewed entries).

Other members. Genes: B808_498 (W9EH55)

Pathway: tetrahydrofolate biosynthesis (cofactor biosynthesis) in Fructilactobacillus florum 8D.
